# Carbapenem biosynthesis - Corynebacterium maris
KEGG pathway cmd00332
Organism: Corynebacterium maris (Prokaryotes > Bacteria > Actinomycetota > Corynebacterium)
Genes are placed on KEGG's reference pathway by orthology. The organism may not use every step.
Class: Metabolism > Biosynthesis of other secondary metabolites

Reactions
  L-Glutamate => L-Glutamyl 5-phosphate. ATP + L-Glutamate <=> ADP + L-Glutamyl 5-phosphate (R00239, EC 2.7.2.11). Catalysed by glutamate 5-kinase: B841_10030.
  L-Glutamyl 5-phosphate => L-Glutamate 5-semialdehyde. L-Glutamate 5-semialdehyde + Orthophosphate + NADP+ <=> L-Glutamyl 5-phosphate + NADPH + H+ (R03313, EC 1.2.1.41). Catalysed by glutamate-5-semialdehyde dehydrogenase: proA (B841_10015).
